A KEGG organism pathway
Organism: Paenibacillus tritici (Prokaryotes > Bacteria > Bacilli > Paenibacillus)
Derived from the reference map by orthology, which does not show that the pathway is active here.

Reaction sequence 1
1. Acetyl-CoA <=> Acetyl phosphate. Acetyl-CoA + Orthophosphate <=> CoA + Acetyl phosphate (R00230, EC 2.3.1.8). Catalysed by putative phosphotransacetylase: KDC22_19130.
2. Acetyl phosphate <=> Acetate. ATP + Acetate <=> ADP + Acetyl phosphate (R00315, EC 2.7.2.1). Catalysed by acetate kinase: KDC22_20665.

Reaction sequence 2 (genes listed for only part of it)
1. Acetyl-CoA => Pyruvate. 2 Reduced ferredoxin + Acetyl-CoA + CO2 + 2 H+ <=> 2 Oxidized ferredoxin + Pyruvate + CoA (R01196, EC 1.2.7.1). Catalysed by pyruvate ferredoxin oxidoreductase alpha subunit: KDC22_18855; pyruvate ferredoxin oxidoreductase gamma subunit: KDC22_18860.
2. Pyruvate => Phosphoenolpyruvate. Reaction R00199 or R00206. No gene is listed for this step.
3. Phosphoenolpyruvate => Oxaloacetate. Orthophosphate + Oxaloacetate <=> H2O + Phosphoenolpyruvate + CO2 (R00345, EC 4.1.1.31). Catalysed by phosphoenolpyruvate carboxylase: ppc (KDC22_29330).
4. Oxaloacetate => (S)-Malate. (S)-Malate + NAD+ <=> Oxaloacetate + NADH + H+ (R00342, EC 1.1.1.37). Catalysed by malate dehydrogenase: mdh (KDC22_10025).
5. (S)-Malate <=> Fumarate. (S)-Malate <=> Fumarate + H2O (R01082, EC 4.2.1.2). Catalysed by fumarate hydratase, class I: KDC22_10070.
6. Fumarate <=> Succinate. Quinone + Succinate <=> Hydroquinone + Fumarate (R02164, EC 1.3.5.1). Catalysed by succinate dehydrogenase flavoprotein subunit: sdhA (KDC22_27395); succinate dehydrogenase iron-sulfur subunit: sdhB (KDC22_27390); succinate dehydrogenase cytochrome b subunit: KDC22_27400.
7. Succinate => Succinyl-CoA. ATP + Succinate + CoA <=> ADP + Orthophosphate + Succinyl-CoA (R00405, EC 6.2.1.5). Catalysed by succinyl-CoA synthetase alpha subunit: sucD (KDC22_19605); succinyl-CoA synthetase beta subunit: sucC (KDC22_19610).
8. Succinyl-CoA => 2-Oxoglutarate. Reaction R01197. No gene is listed for this step.
9. 2-Oxoglutarate => Isocitrate. Isocitrate + NADP+ <=> 2-Oxoglutarate + CO2 + NADPH + H+ (R00267, EC 1.1.1.42). Catalysed by isocitrate dehydrogenase: icd (KDC22_10020).
10. Isocitrate => cis-Aconitate. Isocitrate <=> cis-Aconitate + H2O (R01900, EC 4.2.1.3). Catalysed by aconitate hydratase: acnA (KDC22_03050).
11. cis-Aconitate => Citrate. Citrate <=> cis-Aconitate + H2O (R01325, EC 4.2.1.3). Catalysed by aconitate hydratase: acnA.
12. Citrate => (3S)-Citryl-CoA. Reaction R01322. No gene is listed for this step.
13. (3S)-Citryl-CoA => Oxaloacetate + Acetyl-CoA. Reaction R00354. No gene is listed for this step.

Further reactions
  Acetyl-CoA => Malonyl-CoA. ATP + Acetyl-CoA + HCO3- <=> ADP + Orthophosphate + Malonyl-CoA (R00742, EC 6.4.1.2). Catalysed by acetyl-CoA carboxylase, biotin carboxylase subunit: accC (KDC22_21705); acetyl-CoA carboxylase carboxyl transferase subunit alpha: KDC22_09975; acetyl-CoA carboxylase carboxyl transferase subunit beta: KDC22_09970; acetyl-CoA carboxylase biotin carboxyl carrier protein: accB (KDC22_21710).
  Acetoacetyl-CoA => Acetyl-CoA. 2 Acetyl-CoA <=> CoA + Acetoacetyl-CoA (R00238, EC 2.3.1.9). Catalysed by acetyl-CoA C-acetyltransferase: KDC22_16700.
  Formate + Tetrahydrofolate => 10-Formyltetrahydrofolate. Tetrahydrofolate + Formate + ATP <=> ADP + Orthophosphate + 10-Formyltetrahydrofolate (R00943, EC 6.3.4.3). Catalysed by formate--tetrahydrofolate ligase: KDC22_31015.
  10-Formyltetrahydrofolate => 5,10-Methenyltetrahydrofolate. 5,10-Methenyltetrahydrofolate + H2O <=> 10-Formyltetrahydrofolate + H+ (R01655, EC 3.5.4.9). Catalysed by methylenetetrahydrofolate dehydrogenase (NADP+) / methenyltetrahydrofolate cyclohydrolase: folD (KDC22_21675).
  5,10-Methenyltetrahydrofolate => 5,10-Methylenetetrahydrofolate. 5,10-Methylenetetrahydrofolate + NADP+ <=> 5,10-Methenyltetrahydrofolate + NADPH (R01220, EC 1.5.1.5). Catalysed by methylenetetrahydrofolate dehydrogenase (NADP+) / methenyltetrahydrofolate cyclohydrolase: folD.
  Acetate => Acetyl-CoA. ATP + Acetate + CoA <=> AMP + Diphosphate + Acetyl-CoA (R00235, EC 6.2.1.1). Catalysed by acetyl-CoA synthetase: KDC22_04125, acsA (KDC22_13480).

The pathway described above: Carbon fixation pathways in prokaryotes - Paenibacillus tritici
KEGG pathway ptri00720
Class: Metabolism > Energy metabolism

Carbon fixation is an important pathway for autotrophs living in various environments. Plants and cyanobacteria fix CO2 as organic compounds using solar energy mainly by the reductive pentose phosphate cycle (also called Calvin cycle, Calvin-Benson cycle, or Calvin-Benson-Bassham cycle). There are, at least, five additional carbon fixation pathways known to exist in autotrophic bacteria and archaea, which differ in reducing compounds, energy source, and oxygen sensitivity of enzymes. (i) The reductive citric acid cycle (Arnon-Buchanan cycle) is found in microaerophiles and anaerobes, such as green sulfur bacteria. In one complete turn of this cycle, four molecules of CO2 are fixed by the enzymes that are sensitive to oxygen, resulting in the production of one molecule of oxaloacetate, which is itself an intermediate of the cycle. (ii) The reductive acetyl-CoA pathway (Wood-Ljungdahl pathway) is found in strictly anaerobic bacteria and archaea (Proteobacteria, Planctomycetes, Spirochaetes, and Euryarchaeota), some of which are methane-forming. A bifunctional enzyme, carbon monoxide dehydrogenase/acetyl-CoA synthase, catalyzes the reactions from CO2 to CO and from CO2 to a methyl group, and then to generate acetyl-CoA. (iii) The 3-hydroxypropionate bicycle is found in some green non-sulphur bacteria of the family Chloroflexaceae. In one complete turn of this bicycle, three molecules of bicarbonate are converted into one molecule of pyruvate. In addition, this bicycle provides the secondary benefit of useful intermediates for biosynthesis: acetyl-CoA, glyoxylate, and succinyl-CoA. (iv) The hydroxypropionate-hydroxybutyrate cycle is found in aerobic Crenarchaeota, Acidianus, Metallosphaera, and Sulfolobales. Some of the intermediates and the carboxylation reactions are the same as in the 3-hydroxypropionate bicycle. One complete turn of this cycle generates two molecules of acetyl-CoA, one of which is reutilized in the the cycle and the other is removed for cell material biosynthesis. (v) The dicarboxylate-hydroxybutyrate cycle was named after its intermediates: succinate (a kind of dicarboxylate) and hydroxybutyrate. This cycle has been found only in Ignicoccus hospitals, a strictly anaerobic hyperthermophilic archaea. Recent genome study suggests that this cycle may exist in Desulfurococcales (to which Ignicoccus belongs) and Thermoproteales (a taxon close to the origin of archaea). The first half of the cycle, from acetyl-CoA to succinate-CoA, corresponds to the reductive citric acid cycle and the latter half of the cycle, from succinate-CoA to two molecules of acetyl-CoA, corresponds to the hydroxypropionate-hydroxybutyrate cycle.

Modules complete in this genome
  Phosphate acetyltransferase-acetate kinase pathway, acetyl-CoA => acetate (M00579)
